# Alcoholism - Balaenoptera musculus (blue whale)
KEGG pathway bmus05034
Organism: Balaenoptera musculus (blue whale) (Eukaryotes > Animals > Mammals > Artiodactyla)
Genes are placed on KEGG's reference pathway by orthology. The organism may not use every step.
Class: Human Diseases > Substance dependence

## Interactions and regulation (reference wiring, genes placed by orthology)
* Ethanol inhibits GRIN1 group (GRIN1, GRIN2A, GRIN2B, GRIN2C, GRIN2D, GRIN3A, GRIN3B).
* HDAC1 group (HDAC1, HDAC2, HDAC3, HDAC5, HDAC4, HDAC6, HDAC7, HDAC8, HDAC9, HDAC10, HDAC11) binds the complex of 118882303 [H2A] group (118882303 [H2A], 118885529 [H2A], 118891861 [H2A], 118892768 [H2A], 118894405 [H2A], 118894475 [H2A], 118896150 [H2A], 118899843 [H2A], 118900909 [H2A], 118902727 [H2A], 118903217 [H2A], 118903218 [H2A], 118903219 [H2A], 118903220 [H2A], 118903513 [H2A], 118903986 [H2A], 118903987 [H2A], 118903988 [H2A], 118903989 [H2A], 118903990 [H2A], 118903991 [H2A], 118903992 [H2A], 118903993 [H2A], 118906484 [H2A], 118906492 [H2A]) + 118881292 [H2B] group (118881292 [H2B], 118886895 [H2B], 118888330 [H2B], 118888382 [H2B], 118888384 [H2B], 118888385 [H2B], 118888835 [H2B], 118892671 [H2B], 118894613 [H2B], 118894679 [H2B], 118901159 [H2B], 118903221 [H2B], 118903222 [H2B], 118903223 [H2B], 118903224 [H2B], 118903226 [H2B], 118903728 [H2B], 118903764 [H2B], 118903994 [H2B], 118903995 [H2B], 118903996 [H2B], 118903997 [H2B], 118903998 [H2B], 118904000 [H2B], 118904001 [H2B], 118904002 [H2B]).
* HAT1 binds 118881995 [H3] group (118881995 [H3], 118886564 [H3], 118886723 [H3], 118886923 [H3], 118890627 [H3], 118894822 [H3], 118899471 [H3], 118902183 [H3], 118903216 [H3], 118903230 [H3], 118903231 [H3], 118903232 [H3], 118903233 [H3], 118903516 [H3], 118903519 [H3], 118903524 [H3], 118903985 [H3], 118905906 [H3]).
* Dopamine activates DRD2 and DRD1.
* DRD2 activates GNAI3 group (GNAI3, GNAI1, GNAI2, GNAO1, GNB1, GNB2, GNB3, GNB4, GNB5, GNG2, GNG3, GNG4, GNG5, GNG7, GNG8, GNG10, GNG11, GNG12, GNG13, GNGT1, GNGT2, 118884238 [GNG5], 118888757 [GNG5], 118888965 [GNG5], 118895497 [GNG5], 118885332 [GNG10]).
* GNAI3 group activates ADCY5.
* ADCY5 activates 3',5'-Cyclic AMP.
* 3',5'-Cyclic AMP activates PRKACA/PRKACB.
* PRKACA/PRKACB activates CREB1 group (CREB1, ATF2, ATF4, CREB3L3, CREB3, CREB3L4, CREB3L1, CREB3L2, CREB5, ATF6B) by phosphorylation.
* CREB1 group induces expression of CRH, NPY and BDNF.
* BDNF activates NTRK2.
* DRD1 activates GNAS/118882033 [GNAS].
* GNAS/118882033 [GNAS] activates ADCY5.
* Ethanol inhibits SLC29A3/SLC29A2/SLC29A1.
* Adenosine activates ADORA2A/ADORA2B.
* ADORA2A/ADORA2B activates GNAS/118882033 [GNAS].
* SOS2/SOS1 activates HRAS group (HRAS, KRAS, NRAS, 118892044 [HRAS]).
* HRAS group activates ARAF/BRAF/RAF1.
* ARAF/BRAF/RAF1 activates MAP2K1 by phosphorylation.
* MAP2K1 activates MAPK3/MAPK1 by phosphorylation.
* MAPK3/MAPK1 indirectly induces expression of PDYN.
* CALML6 group (CALML6, CALM3, CALM1, CALML4, CALML5, CALM2, 118883503 [CALM], 118886337 [CALM]) activates CAMKK1/CAMKK2 and HRAS group.
* MAPK3/MAPK1 indirectly activates CREB1 group.
* CREB1 group induces expression of FOSB.
* CAMKK1/CAMKK2 activates CAMK4.
* CAMK4 activates CREB1 group by phosphorylation.
* PKIA inhibits PRKACA/PRKACB.
* PRKACA/PRKACB activates PPP1R1B and GRIN1 group by phosphorylation.
* PPP1R1B inhibits PPP1CC/PPP1CA/PPP1CB.
* PPP1CC/PPP1CA/PPP1CB inhibits GRIN1 group by dephosphorylation.

## Genes
* MAOB (118888535): amine oxidase [flavin-containing] B [K00274; EC 1.4.3.4]
* MAOA (118889164): amine oxidase [flavin-containing] A [K00274; EC 1.4.3.4]
* TH (118899690): LOW QUALITY PROTEIN: tyrosine 3-monooxygenase [K00501; EC 1.14.16.2]
* CAMKK1 (118886478): calcium/calmodulin-dependent protein kinase kinase 1 isoform X1 [K00908; EC 2.7.11.17]
* DDC (118901316): aromatic-L-amino-acid decarboxylase isoform X1 [K01593; EC 4.1.1.28, 4.1.1.105]
* 118883503: calmodulin-1-like [K02183]
* CALML6 (118884881): calmodulin-like protein 6 isoform X1 [K02183]
* CALM3 (118885208): calmodulin-3 [K02183]
* 118886337: calmodulin-alpha-like [K02183]
* CALM1 (118889669): calmodulin-1 [K02183]
* CALML4 (118889785): calmodulin-like protein 4 isoform X1 [K02183]
* CALML5 (118890671): calmodulin-like protein 5 [K02183]
* CALM2 (118905963): calmodulin-2 [K02183]
* 118892044: GTPase HRas-like [K02833]
* HRAS (118899209): GTPase HRas isoform X1 [K02833]
* SOS2 (118889611): son of sevenless homolog 2 isoform X1 [K03099]
* SOS1 (118906231): son of sevenless homolog 1 isoform X1 [K03099]
* DRD1 (118893103): D(1A) dopamine receptor [K04144]
* DRD2 (118898770): D(2) dopamine receptor [K04145]
* ADORA2A (118880337): LOW QUALITY PROTEIN: adenosine receptor A2a [K04266]
* ADORA2B (118887508): adenosine receptor A2b isoform X1 [K04267]
* PRKACA (118892306): cAMP-dependent protein kinase catalytic subunit alpha [K04345; EC 2.7.11.11]
* PRKACB (118903730): cAMP-dependent protein kinase catalytic subunit beta isoform X1 [K04345; EC 2.7.11.11]
* GNG12 (118899574): LOW QUALITY PROTEIN: guanine nucleotide-binding protein G(I)/G(S)/G(O) subunit gamma-12 [K04347]
* BDNF (118900201): brain-derived neurotrophic factor [K04355]
* NTRK2 (118896868): BDNF/NT-3 growth factors receptor isoform X1 [K04360; EC 2.7.10.1]
* GRB2 (118886410): growth factor receptor-bound protein 2 [K04364]
* BRAF (118900685): serine/threonine-protein kinase B-raf isoform X1 [K04365; EC 2.7.11.1]
* RAF1 (118904127): RAF proto-oncogene serine/threonine-protein kinase isoform X1 [K04366; EC 2.7.11.1]
* MAP2K1 (118891063): dual specificity mitogen-activated protein kinase kinase 1 [K04368; EC 2.7.12.2]
* MAPK3 (118880663): mitogen-activated protein kinase 3 isoform X1 [K04371; EC 2.7.11.24]
* MAPK1 (118906690): mitogen-activated protein kinase 1 [K04371; EC 2.7.11.24]
* ATF4 (118901599): cyclic AMP-dependent transcription factor ATF-4 [K04374]
* ATF2 (118898040): cyclic AMP-dependent transcription factor ATF-2 [K04450]
* GNAO1 (118885050): guanine nucleotide-binding protein G(o) subunit alpha isoform X1 [K04534]
* GNB1 (118884491): guanine nucleotide-binding protein G(I)/G(S)/G(T) subunit beta-1 isoform X1 [K04536]
* GNB2 (118880696): guanine nucleotide-binding protein G(I)/G(S)/G(T) subunit beta-2 [K04537]
* GNB4 (118894680): guanine nucleotide-binding protein subunit beta-4 [K04538]
* GNB5 (118890489): guanine nucleotide-binding protein subunit beta-5 isoform X1 [K04539]
* GNG3 (118899063): guanine nucleotide-binding protein G(I)/G(S)/G(O) subunit gamma-3 [K04540]
* GNG4 (118882268): guanine nucleotide-binding protein G(I)/G(S)/G(O) subunit gamma-4 [K04541]
* 118884238: guanine nucleotide-binding protein G(I)/G(S)/G(O) subunit gamma-5-like [K04542]
* 118888757: guanine nucleotide-binding protein G(I)/G(S)/G(O) subunit gamma-5 [K04542]
* 118888965: guanine nucleotide-binding protein G(I)/G(S)/G(O) subunit gamma-5-like [K04542]
* 118895497: guanine nucleotide-binding protein G(I)/G(S)/G(O) subunit gamma-5 [K04542]
* GNG5 (118896479): guanine nucleotide-binding protein G(I)/G(S)/G(O) subunit gamma-5 [K04542]
* GNG7 (118893026): guanine nucleotide-binding protein G(I)/G(S)/G(O) subunit gamma-7 [K04543]
* GNG8 (118885528): guanine nucleotide-binding protein G(I)/G(S)/G(O) subunit gamma-8 isoform X1 [K04544]
* 118885332: guanine nucleotide-binding protein G(I)/G(S)/G(O) subunit gamma-10-like [K04545]
* GNG10 (118897329): guanine nucleotide-binding protein G(I)/G(S)/G(O) subunit gamma-10 [K04545]
* GNG11 (118901346): guanine nucleotide-binding protein G(I)/G(S)/G(O) subunit gamma-11 [K04546]
* GNG13 (118880808): guanine nucleotide-binding protein G(I)/G(S)/G(O) subunit gamma-13 [K04547]
* GNGT1 (118900994): guanine nucleotide-binding protein G(T) subunit gamma-T1 [K04548]
* GNGT2 (118887202): guanine nucleotide-binding protein G(I)/G(S)/G(O) subunit gamma-T2 [K04549]
* GNAI3 (118891009): guanine nucleotide-binding protein G(i) subunit alpha [K04630]
* GNAI1 (118900592): guanine nucleotide-binding protein G(i) subunit alpha-1 [K04630]
* GNAI2 (118903884): guanine nucleotide-binding protein G(i) subunit alpha-2 [K04630]
* GNAS (118882031): guanine nucleotide-binding protein G(s) subunit alpha isoforms XLas isoform X1 [K04632]
* 118882033: neuroendocrine secretory protein 55-like [K04632]
* SLC6A3 (118892910): solute carrier family 6 (neurotransmitter transporter, dopamine) member 3 [K05036]
* GRIN1 (118897275): glutamate receptor ionotropic, NMDA 1 isoform X1 [K05208]
* GRIN2A (118881869): glutamate receptor ionotropic, NMDA 2A [K05209]
* GRIN2B (118902207): glutamate receptor ionotropic, NMDA 2B [K05210]
* GRIN2C (118887330): glutamate receptor ionotropic, NMDA 2C isoform X1 [K05211]
* GRIN2D (118884518): glutamate receptor ionotropic, NMDA 2D [K05212]
* GRIN3A (118897502): glutamate receptor ionotropic, NMDA 3A [K05213]
* GRIN3B (118892429): LOW QUALITY PROTEIN: glutamate receptor ionotropic, NMDA 3B [K05214]
* NPY (118900961): pro-neuropeptide Y [K05232]
* CRH (118883718): corticoliberin [K05256]
* CAMK4 (118892321): calcium/calmodulin-dependent protein kinase type IV isoform X1 [K05869; EC 2.7.11.17]
* CREB1 (118898344): cyclic AMP-responsive element-binding protein 1 isoform X1 [K05870]
* HDAC1 (118882367): histone deacetylase 1 isoform X1 [K06067; EC 3.5.1.98]
* HDAC2 (118905354): histone deacetylase 2 isoform X1 [K06067; EC 3.5.1.98]
* PPP1CC (118879939): serine/threonine-protein phosphatase PP1-gamma catalytic subunit [K06269; EC 3.1.3.16]
* PPP1CA (118898761): serine/threonine-protein phosphatase PP1-alpha catalytic subunit [K06269; EC 3.1.3.16]
* PPP1CB (118905689): serine/threonine-protein phosphatase PP1-beta catalytic subunit [K06269; EC 3.1.3.16]
* SHC1 (118893636): SHC-transforming protein 1 isoform X1 [K06279]
* CAMKK2 (118906968): calcium/calmodulin-dependent protein kinase kinase 2 isoform X1 [K07359; EC 2.7.11.17]
* GNB3 (118901681): guanine nucleotide-binding protein G(I)/G(S)/G(T) subunit beta-3 isoform X1 [K07825]
* GNG2 (118891229): guanine nucleotide-binding protein G(I)/G(S)/G(O) subunit gamma-2 [K07826]
* KRAS (118901791): GTPase KRas isoform X1 [K07827]
* NRAS (118893681): GTPase NRas [K07828]
* ADCY5 (118894820): adenylate cyclase type 5 isoform X1 [K08045; EC 4.6.1.1]
* SLC18A2 (118882464): MFS transporter, DHA1 family, solute carrier family 18 (vesicular amine transporter), member A1/2 [K08155]
* SLC18A1 (118897211): MFS transporter, DHA1 family, solute carrier family 18 (vesicular amine transporter), member A1/2 [K08155]
* ARAF (118888277): serine/threonine-protein kinase A-Raf [K08845; EC 2.7.11.1]
* FOSB (118885800): protein FosB [K09029]
* CREB5 (118900738): cyclic AMP-responsive element-binding protein 5 isoform X1 [K09047]
* CREB3L3 (118893647): cyclic AMP-responsive element-binding protein 3-like protein 3 [K09048]
* CREB3 (118896763): cyclic AMP-responsive element-binding protein 3 isoform X1 [K09048]
* CREB3L4 (118898110): cyclic AMP-responsive element-binding protein 3-like protein 4 isoform X1 [K09048]
* CREB3L1 (118898829): cyclic AMP-responsive element-binding protein 3-like protein 1 isoform X1 [K09048]
* CREB3L2 (118900696): cyclic AMP-responsive element-binding protein 3-like protein 2 [K09048]
* ATF6B (118904398): cyclic AMP-dependent transcription factor ATF-6 beta [K09049]
* 118882303: core histone macro-H2A.2 isoform X1 [K11251]
* 118885529: histone H2A type 1-J-like [K11251]
* 118891861: core histone macro-H2A.1 isoform X1 [K11251]
* 118892768: histone H2A type 3 [K11251]
* 118894405: histone H2A type 2-A-like [K11251]
* 118894475: histone H2A type 2-A-like [K11251]
* 118896150: histone H2A.Z isoform X1 [K11251]
* 118899843: histone H2AX [K11251]
* 118900909: histone H2A.V isoform X1 [K11251]
* 118902727: histone H2A.J [K11251]
* 118903217: histone H2A type 1-C [K11251]
* 118903218: histone H2A type 1 [K11251]
* 118903219: histone H2A type 1-B-like [K11251]
* 118903220: histone H2A type 1-B [K11251]
* 118903513: LOW QUALITY PROTEIN: histone H2A type 1-A [K11251]
* 118903986: histone H2A type 1-like [K11251]
* 118903987: histone H2A type 1-like [K11251]
* 118903988: histone H2A type 1-D-like [K11251]
* 118903989: histone H2A type 1 [K11251]
* 118903990: histone H2A type 1-like [K11251]
* 118903991: histone H2A type 1 [K11251]
* 118903992: histone H2A type 1-J-like [K11251]
* 118903993: histone H2A type 1-J-like [K11251]
* 118906484: histone H2A type 2-B [K11251]
* 118906492: histone H2A type 2-C [K11251]
* 118881292: histone H2B type 2-E [K11252]
* 118886895: histone H2B type 2-F [K11252]
* 118888330: late histone H2B.L4-like [K11252]
* 118888382: late histone H2B.L4-like [K11252]
* 118888384: late histone H2B.L4-like [K11252]
* 118888385: late histone H2B.L4-like [K11252]
* 118888835: histone H2B type F-M-like [K11252]
* 118892671: histone H2B type 3-B [K11252]
* 118894613: histone H2B type 2-E-like [K11252]
* 118894679: histone H2B type 2-E-like [K11252]
* 118901159: histone H2B type 2-E1 [K11252]
* 118903221: histone H2B type 1-C/E/F/G/I-like [K11252]
* 118903222: histone H2B type 1-M [K11252]
* 118903223: histone H2B type 1-B-like [K11252]
* 118903224: histone H2B type 1-C/E/F/G/I-like [K11252]
* 118903226: histone H2B type 1-C/E/F/G/I-like [K11252]
* 118903728: histone H2B type 1-A [K11252]
* 118903764: histone H2B type 1-A-like [K11252]
* 118903994: histone H2B type 1-J-like [K11252]
* 118903995: histone H2B type 1-N [K11252]
* 118903996: histone H2B type 1-L [K11252]
* 118903997: histone H2B type 1-C/E/F/G/I-like [K11252]
* 118903998: histone H2B type 1-C/E/F/G/I-like [K11252]
* 118904000: histone H2B type 1-L-like [K11252]
* 118904001: histone H2B type 1-L [K11252]
* 118904002: histone H2B type 1-K-like [K11252]
* 118881995: histone H3.3A-like [K11253]
* 118886564: histone H3.3A [K11253]
* 118886723: histone H3.3A [K11253]
* 118886923: histone H3.3A-like [K11253]
* 118890627: histone H3.3A-like [K11253]
* 118894822: histone H3.3A-like [K11253]
* 118899471: histone H3.3A [K11253]
* 118902183: histone H3-like centromeric protein CSE4 [K11253]
* 118903216: histone H3.1 [K11253]
* 118903230: histone H3.1 [K11253]
* 118903231: histone H3.1 [K11253]
* 118903232: uncharacterized protein LOC118903232 [K11253]
* 118903233: uncharacterized protein LOC118903233 [K11253]
* 118903516: uncharacterized protein LOC118903516 [K11253]
* 118903519: LOW QUALITY PROTEIN: histone H3-4-like [K11253]
* 118903524: uncharacterized protein LOC118903524 [K11253]
* 118903985: histone H3.1 [K11253]
* 118905906: histone H3.3-like [K11253]
* HAT1 (118898508): histone acetyltransferase type B catalytic subunit isoform X1 [K11303; EC 2.3.1.48]
* HDAC3 (118892099): histone deacetylase 3 [K11404; EC 3.5.1.98]
* HDAC8 (118889012): histone deacetylase 8 isoform X1 [K11405; EC 3.5.1.98]
* HDAC5 (118886684): histone deacetylase 5 isoform X1 [K11406; EC 3.5.1.98]
* HDAC4 (118897872): histone deacetylase 4 isoform X1 [K11406; EC 3.5.1.98]
* HDAC6 (118888847): histone deacetylase 6 isoform X1 [K11407; EC 3.5.1.98]
* HDAC7 (118901637): histone deacetylase 7 isoform X1 [K11408; EC 3.5.1.98]
* HDAC9 (118900552): histone deacetylase 9 [K11409; EC 3.5.1.98]
* HDAC11 (118904121): histone deacetylase 11 isoform X1 [K11418; EC 3.5.1.98]
* SLC29A3 (118882266): solute carrier family 29 (equilibrative nucleoside transporter), member 1/2/3 [K15014]
* SLC29A2 (118898766): solute carrier family 29 (equilibrative nucleoside transporter), member 1/2/3 [K15014]
* SLC29A1 (118903879): solute carrier family 29 (equilibrative nucleoside transporter), member 1/2/3 [K15014]
* PPP1R1B (118887515): protein phosphatase 1 regulatory subunit 1B [K15494]
* PDYN (118881356): proenkephalin-B [K15840]
* PKIA (118883635): cAMP-dependent protein kinase inhibitor alpha [K15985]
* SHC2 (118893410): SHC-transforming protein 2 isoform X1 [K17447]
* SHC3 (118896483): SHC-transforming protein 3 isoform X1 [K17448]
* SHC4 (118890587): SHC-transforming protein 4 isoform X1 [K17449]
* HDAC10 (118901700): polyamine deacetylase HDAC10 isoform X1 [K18671; EC 3.5.1.98]
